# Lysine degradation - Patiriisocius sp. Uisw_047
KEGG pathway patu00310
Organism: Patiriisocius sp. Uisw_047 (Prokaryotes > Bacteria > Bacteroidota > Patiriisocius)
Projected from a reference pathway through KEGG orthologs, so not all of it need apply to this organism.
Only part of this genome's gene assignments is listed here.
Class: Metabolism > Amino acid metabolism

Reactions
- Enzyme N6-(dihydrolipoyl)lysine => Enzyme N6-(lipoyl)lysine. Enzyme N6-(dihydrolipoyl)lysine + NAD+ <=> Enzyme N6-(lipoyl)lysine + NADH + H+ (R07618, EC 1.8.1.4). Catalysed by dihydrolipoyl dehydrogenase: lpdA (ABXT71_09240), lpdA (ABXT71_09920).
